29661.t000028 targets
Ricinus communis, PlantRegMap

Method: promoter scan with the factor's binding motif, no further support

Genes with the motif in their promoter (115):
35746.t000002, 29676.t000060, 30192.t000010, 29844.t000188, 29889.t000039, 30170.t000101, 29657.t000008, 31619.t000001, 30148.t000082, 29748.t000001, 29739.t000169, 28649.t000008, 30147.t000810, 29888.t000015, 29883.t000022, 30131.t000320, 44144.t000001, 30131.t000081, 30010.t000019, 30170.t000385, 30204.t000014, 30156.t000060, 29842.t000010, 27749.t000016, 30170.t000751,
29641.t000019, 30138.t000142, 29235.t000004, 29822.t000046, 29736.t000022, 52296.t000001, 28219.t000003, 30128.t000217, 29841.t000181, 30156.t000064, 29942.t000006, 28320.t000049, 30005.t000008, 30147.t000767, 27758.t000014, 30155.t000046, 30174.t000179, 29852.t000012, 29842.t000062, 30075.t000005, 29897.t000009, 29938.t000014, 30128.t000074, 29970.t000024, 27561.t000013,
29761.t000024, 30190.t000413, 29942.t000005, 30078.t000067, 30099.t000040, 29582.t000011, 29843.t000013, 30094.t000020, 28747.t000001, 51971.t000002, 29676.t000081, 31530.t000001, 29851.t000015, 29784.t000012, 29841.t000182, 28492.t000017, 30174.t000193, 29930.t000011, 30003.t000011, 29757.t000020, 29641.t000020, 30128.t000014, 30055.t000018, 29753.t000005, 30198.t000013,
30183.t000002, 29813.t000076, 43571.t000001, 30198.t000014, 27973.t000003, 29647.t000055, 30190.t000213, 29827.t000007, 50372.t000001, 29900.t000017, 30148.t000087, 29690.t000004, 39983.t000001, 30075.t000004, 29826.t000010, 27742.t000011, 30147.t000766, 30183.t000007, 29966.t000008, 29526.t000001, 29842.t000011, 29958.t000006, 29989.t000015, 30076.t000220, 29728.t000021,
50447.t000001, 30138.t000228, 41441.t000001, 27950.t000003, 29822.t000093, 30190.t000135, 29841.t000018, 30155.t000038, 31563.t000002, 30024.t000004, 29739.t000166, 29797.t000005, 30140.t000003, 29764.t000015, 27715.t000007
